One subsystem of EMBL GEMs Amphritea japonica ATCC BAA 1530 JAMM 1866, a genome-scale metabolic model of Amphritea japonica ATCC BAA 1530 JAMM 1866: 5 reactions and 1 gene.
The model file names no subsystems; reactions are grouped by the subsystem or pathway that their identifiers have in BiGG, VMH, KEGG or MetaCyc, so a group may be only a fragment of its pathway.

- Acetyl-CoA + Decanoyl CoA ⇌ 3-Oxododecanoyl-CoA + Coenzyme A in the cytosol. Acetyl CoA C acyltransferase  decanoyl CoA (EC 2.3.1.16), no gene assigned.
- Acetyl-CoA + Dodecanoyl CoA n C120CoA ⇌ 3-Oxotetradecanoyl-CoA + Coenzyme A in the cytosol. Acetyl CoA C acyltransferase  dodecanoyl CoA, no gene assigned.
- O2 + 2 2-Methylbutanoyl-CoA → 2 H2O + 2 Trans-2-Methylbut-2-enoyl-CoA in the cytosol. Acyl CoA dehydrogenase  2 methylbutnoyl CoA (EC 1.3.99.2), encoded by WP_019620616.1.
- Nicotinamide adenine dinucleotide + Decanoyl CoA ⇌ Trans-Dec-2-enoyl-CoA + H+ + Nicotinamide adenine dinucleotide - reduced in the cytosol. Acyl CoA dehydrogenase  decanoyl CoA (EC 1.1.1, 1.3.99.3), encoded by WP_019620616.1.
- Nicotinamide adenine dinucleotide + Dodecanoyl CoA n C120CoA ⇌ H+ + Nicotinamide adenine dinucleotide - reduced + Trans Dodec 2 enoyl CoA in the cytosol. Acyl CoA dehydrogenase  dodecanoyl CoA, encoded by WP_019620616.1.

Subsystem: Lipids